Coenzyme A biosynthesis in Gilliamella bombicola

Class: Cofactor biosynthesis. Proteins placed by automatic annotation (unreviewed entries).

Sub-pathway: CoA from (R)-pantothenate
Step 1 of 5: pantothenate kinase (EC 2.7.1.33). Genes: coaA (GA0061081_1016, A0A1C3YNR6)
  (R)-pantothenate + ATP = (R)-4'-phosphopantothenate + ADP + H(+) [RHEA:16373]
Step 3 of 5: phosphopantothenoylcysteine decarboxylase (EC 4.1.1.36); phosphopantothenate--cysteine ligase (CTP) (EC 6.3.2.5). Genes: coaBC (GA0061081_10845, A0A1C4CCU7)
  N-[(R)-4-phosphopantothenoyl]-L-cysteine + H(+) = (R)-4'-phosphopantetheine + CO2 [RHEA:16793]
  (R)-4'-phosphopantothenate + L-cysteine + CTP = N-[(R)-4-phosphopantothenoyl]-L-cysteine + CMP + diphosphate + H(+) [RHEA:19397]
Step 4 of 5: pantetheine-phosphate adenylyltransferase (EC 2.7.7.3). Genes: coaD (GA0061081_101279, A0A1C3Z7M4)
  (R)-4'-phosphopantetheine + ATP + H(+) = 3'-dephospho-CoA + diphosphate [RHEA:19801]
Step 5 of 5: dephospho-CoA kinase (EC 2.7.1.24). Genes: coaE (GA0061081_11331, A0A1C4D410)
  3'-dephospho-CoA + ATP = ADP + CoA + H(+) [RHEA:18245]
